RNA processing > pre-mRNA splicing > U12-type-intron-specific minor spliceosome > U11/U12 small nuclear ribonucleoprotein particle (snRNP) > protein factor (U11/U12-20K)
Zoysia japonica ssp. nagirizaki, MapMan bin assignment (PLAZA 5.0)

Identifier: 16.2.4.2.1
Parent bin: RNA processing > pre-mRNA splicing > U12-type-intron-specific minor spliceosome > U11/U12 small nuclear ribonucleoprotein particle (snRNP)

Genes assigned to this bin (2):
- Zjn_sc00043.1.g01650.1.sm.mk
- Zjn_sc03097.1.g00010.1.am.mk
